Organism: Pelecanoides urinatrix. Proteins placed by automatic annotation (unreviewed entries).

Sub-pathway: S-adenosyl-L-methionine from L-methionine
Step 1 of 1: methionine adenosyltransferase (EC 2.5.1.6). Genes: Mat1a (PELURI_R08259, A0A7L3C9L9)
  L-methionine + ATP + H2O = S-adenosyl-L-methionine + phosphate + diphosphate [RHEA:21080]

Not placed at a step:
Other members. Genes: Mat2b (PELURI_R11466, A0A7L3CE52)

Pathway: S-adenosyl-L-methionine biosynthesis (amino-acid biosynthesis) in Pelecanoides urinatrix.
